Sinorhizobium meliloti SM11

Carbohydrate-active enzymes of this genome, by CAZy family (locus or protein name [GenBank protein]).
Taxonomy ID: 707241
Lineage: cellular organisms; Bacteria; Pseudomonadati; Pseudomonadota; Alphaproteobacteria; Hyphomicrobiales; Rhizobiaceae; Sinorhizobium/Ensifer group; Sinorhizobium; Sinorhizobium meliloti
Glycoside Hydrolases (GH) in 63 proteins; GlycosylTransferases (GT) in 70 proteins; Polysaccharide Lyases (PL) in 2 proteins; Carbohydrate Esterases (CE) in 5 proteins; Carbohydrate-Binding Modules (CBM) in 8 proteins

GH1
  SM11_chr3063 (BgL) [AEH80307.1]
GH2
  SM11_pD0046 (Lacz1) [AEH82879.1]
  SM11_chr1406 (BmnA) [AEH78682.1]
GH3
  SM11_chr2042 [AEH79304.1]
GH4
  SM11_pD0059 (Agal2) [AEH82892.1]
  SM11_pD0054 (MelA) [AEH82887.1]
  SM11_pD0328 [AEH83161.1]
GH13
  SM11_pD1495 [AEH84327.1]
  SM11_chr0338 (AglA) [AEH77621.1]
  SM11_pD0138 [AEH82971.1]
  SM11_chr2558 [AEH79811.1]
GH16
  SM11_pD0519 (ExoK) [AEH83351.1]
  SM11_pD0545 (ExsH) [AEH83377.1]
  SM11_pC0785 (fragment) [AEH81858.1]
  SM11_pC0784 (Eglc-2) (fragment) [AEH81857.1]
GH19
  SM11_chr1925 [AEH79192.1]
  SM11_chr2377 [AEH79631.1]
  SM11_chr1850 [AEH79118.1]
  SM11_chr1479 [AEH78755.1]
  SM11_pC0196 [AEH81269.1]
  SM11_pC1344 (fragment) [AEH82417.1]
GH20
  SM11_pD0768 (HexA) [AEH83600.1]
GH23
  SM11_pC0247 [AEH81320.1]
  SM11_chr1130 [AEH78407.1]
  SM11_chr0721 [AEH77999.1]
  SM11_chr2004 [AEH79267.1]
  SM11_chr1125 [AEH78402.1]
  SM11_pC0251 [AEH81324.1]
GH25
  SM11_pD0921 (LysM) [AEH83753.1]
  SM11_chr1121 (Lysm2) [AEH78398.1]
  SM11_chr0527 [AEH77808.1]
  SM11_chr0895 (Lysm1) [AEH78172.1]
GH26
  SM11_pD1162 [AEH83994.1]
GH33
  SM11_pD1447 [AEH84279.1]
GH42
  SM11_pD0507 (Lacz2) [AEH83339.1]
GH43+CBM91
  SM11_chr1414 (XynB) [AEH78690.1]
GH51
  SM11_pD0554 (AbfA) [AEH83386.1]
GH63
  SM11_pD0505 [AEH83337.1]
GH94
  SM11_pC1349 [AEH82422.1]
GH102
  SM11_chr3474 (MltA) [AEH80709.1]
GH103
  SM11_chr3708 (Mltb1) [AEH80936.1]
  SM11_pC0472 [AEH81545.1]
  SM11_chr2973 [AEH80218.1]
  SM11_chr1120 (Mltb2) [AEH78397.1]
  SM11_chr3440 [AEH80675.1]
GH108
  SM11_chr1103 [AEH78380.1]
  SM11_pD0981 (fragment) [AEH83813.1]
GH127
  SM11_pD0078 [AEH82911.1]
GH136
  SM11_chr1102 [AEH78379.1]
GH144
  SM11_chr0975 [AEH78252.1]
  SM11_pC1348 [AEH82421.1]
GH148
  SM11_pD0289 [AEH83122.1]
GH154
  SM11_pD1094 [AEH83926.1]
GH172
  SM11_pD1377 [AEH84209.1]
GH176
  SM11_pD1478 [AEH84310.1]
GHnc
  SM11_chr0867 [AEH78145.1]
  SM11_chr0316 [AEH77599.1]
GT1
  SM11_pD0823 [AEH83655.1]
  SM11_pD0825 (RedA) [AEH83657.1]
GT2
  SM11_pD1222 [AEH84054.1]
  SM11_pD1030 [AEH83862.1]
  SM11_pD1164 [AEH83996.1]
  SM11_pD0515 (ExoO) [AEH83347.1]
  SM11_pD0739 [AEH83571.1]
  SM11_pC1077 (NodC) [AEH82150.1]
  SM11_chr0704 [AEH77983.1]
  SM11_pD0517 (ExoA) [AEH83349.1]
  SM11_pD0177 (PssF) [AEH83010.1]
  SM11_pD1043 [AEH83875.1]
  SM11_pD1037 [AEH83869.1]
  SM11_pD0288 [AEH83121.1]
  SM11_pD0516 (ExoM) [AEH83348.1]
  SM11_chr1996 (LpsC) [AEH79259.1]
  SM11_pD0528 (ExoU) [AEH83360.1]
  SM11_pD0708 (Expe2) [AEH83540.1]
  SM11_pD0740 [AEH83572.1]
  SM11_chr0331 [AEH77614.1]
  SM11_chr1313 [AEH78589.1]
  SM11_pD0526 [AEH83358.1]
GT2+GT4
  SM11_pD0701 (Expa23) [AEH83533.1]
GT4
  SM11_chr2363 [AEH79617.1]
  SM11_chr1994 (LpsE) [AEH79257.1]
  SM11_pD0824 (RedB) [AEH83656.1]
  SM11_pD1042 [AEH83874.1]
  SM11_pD0285 [AEH83118.1]
  SM11_chr2366 [AEH79620.1]
  SM11_pD0854 [AEH83686.1]
  SM11_pD0855 [AEH83687.1]
  SM11_chr1993 (LpsB) [AEH79256.1]
  SM11_pD0838 [AEH83670.1]
  SM11_chr1995 (LpsD) [AEH79258.1]
  SM11_pD0836 [AEH83668.1]
  SM11_pD0713 (Expe7) [AEH83545.1]
  SM11_pD0579 [AEH83411.1]
  SM11_pD0710 (Expe4) [AEH83542.1]
  SM11_pD0286 [AEH83119.1]
  SM11_pD0703 (ExpC) [AEH83535.1]
  SM11_pD0846 [AEH83678.1]
  SM11_pD1368 (possible fragment) [AEH84200.1]
  SM11_pD1477 [AEH84309.1]
GT5
  SM11_pD0209 (Glga2) [AEH83042.1]
  SM11_chr3013 (Glga1) [AEH80257.1]
GT8
  SM11_chr2910 (SqdD) [AEH80155.1]
GT19
  SM11_chr2060 (LpxB) [AEH79322.1]
GT20
  SM11_pC1614 (OtsA) [AEH82687.1]
GT28
  SM11_chr1141 (MurG) [AEH78418.1]
GT30
  SM11_chr0465 (KdtA) [AEH77746.1]
GT35
  SM11_chr3010 (GlgP) [AEH80254.1]
GT51
  SM11_pD0793 (PbpC) [AEH83625.1]
  SM11_chr2246 (Mrca1) [AEH79503.1]
  SM11_chr3394 (MtgA) [AEH80629.1]
  SM11_pC0561 (MrcB) [AEH81634.1]
  SM11_pC0057 (Mrca2) [AEH81130.1]
  SM11_chr0672 (PbP) [AEH77951.1]
  SM11_chr3653 [AEH80882.1]
GT73
  SM11_pD1057 [AEH83889.1]
GT83
  SM11_chr0703 [AEH77982.1]
  SM11_pD1055 [AEH83887.1]
GT84+GH189+GH94
  SM11_chr3409 (NdvB) [AEH80644.1]
GT107
  SM11_pD0986 (Rkpz2) [AEH83818.1]
  SM11_pD0972 (Rkpz1) [AEH83804.1]
GT119
  SM11_chr1140 (FtsW) [AEH78417.1]
GTnc
  SM11_pD1033 [AEH83865.1]
  SM11_pD1060 [AEH83892.1]
  SM11_chr0494 [AEH77775.1]
  SM11_pD0985 [AEH83817.1]
PL1
  SM11_pD0849 [AEH83681.1]
  SM11_pC0094 (fragment) [AEH81167.1]
CE4
  SM11_pC1076 (NodB) [AEH82149.1]
  SM11_pD0429 [AEH83261.1]
  SM11_pD0806 [AEH83638.1]
CE9
  SM11_chr3676 (NagA) [AEH80905.1]
CE11
  SM11_chr1150 (LpxC) [AEH78427.1]
CBM48+GH13
  SM11_pD0343 (Glgb2) [AEH83176.1]
  SM11_pD0344 (Glgx2) [AEH83177.1]
  SM11_chr3015 (Glgx1) [AEH80259.1]
  SM11_chr3011 (Glgb1) [AEH80255.1]
CBM50
  SM11_chr3511 [AEH80746.1]
  SM11_chr0784 [AEH78062.1]
  SM11_chr2967 [AEH80212.1]